MapMan bin: Protein biosynthesis > organelle machinery > translation initiation
Species: Chenopodium quinoa
Database: MapMan bin assignment (MapMan store resource 546)
Identifier: 17.6.3
Parent bin: Protein biosynthesis > organelle machinery
Child terms with annotated genes: Protein biosynthesis > organelle machinery > translation initiation > methionyl-tRNA formyltransferase (3); Protein biosynthesis > organelle machinery > translation initiation > initiation factor (IF-1) (1); Protein biosynthesis > organelle machinery > translation initiation > initiation factor (IF-2) (4); Protein biosynthesis > organelle machinery > translation initiation > initiation factor (IF-3) (5)

Protein biosynthesis > organelle machinery > translation initiation > methionyl-tRNA formyltransferase (3):
aur62026045-ra, aur62032836-ra, aur62023199-ra

Protein biosynthesis > organelle machinery > translation initiation > initiation factor (IF-1) (1):
yp_009380165.1

Protein biosynthesis > organelle machinery > translation initiation > initiation factor (IF-2) (4):
- aur62020448-ra
- aur62041255-ra
- aur62015765-ra
- aur62041928-ra

Protein biosynthesis > organelle machinery > translation initiation > initiation factor (IF-3) (5):
aur62013010-ra aur62019450-ra aur62028351-ra aur62025348-ra aur62010020-ra
